Alanine, aspartate and glutamate metabolism - Bacteroides nordii
KEGG pathway bno00250
Organism: Bacteroides nordii (Prokaryotes > Bacteria > Bacteroidota > Bacteroides)
Projected from a reference pathway through KEGG orthologs, so not all of it need apply to this organism.
Class: Metabolism > Amino acid metabolism

Reactions:
- L-Glutamate => 4-Aminobutanoate. L-Glutamate <=> 4-Aminobutanoate + CO2 (R00261, EC 4.1.1.15). Catalysed by glutamate decarboxylase: K8P02_21135.
- L-Glutamate <=> Ammonia + 2-Oxoglutarate. L-Glutamate + NADP+ + H2O <=> 2-Oxoglutarate + Ammonia + NADPH + H+ (R00248, EC 1.4.1.13, 1.4.1.4). Catalysed by glutamate dehydrogenase (NADP+): K8P02_13135, gdhA (K8P02_13170); glutamate synthase (NADPH) large chain: gltB (K8P02_05510); glutamate synthase (NADPH) small chain: K8P02_05505.
- L-Glutamine + 2-Oxoglutarate => L-Glutamate. 2 L-Glutamate + NADP+ <=> L-Glutamine + 2-Oxoglutarate + NADPH + H+ (R00114, EC 1.4.1.13). Catalysed by glutamate synthase (NADPH) large chain: gltB; glutamate synthase (NADPH) small chain: K8P02_05505.
- L-Glutamate => L-Glutamine. ATP + L-Glutamate + Ammonia <=> ADP + Orthophosphate + L-Glutamine (R00253, EC 6.3.1.2). Catalysed by glutamine synthetase: K8P02_01890, K8P02_05455, K8P02_08020.
- L-Glutamine => Ammonia + L-Glutamate. L-Glutamine + H2O <=> L-Glutamate + Ammonia (R00256, EC 3.5.1.2, 6.3.5.5). Catalysed by glutaminase: glsA (K8P02_21130); carbamoyl-phosphate synthase large subunit: carB (K8P02_05530), carB (K8P02_15000); carbamoyl-phosphate synthase small subunit: carA (K8P02_05525).
- L-Glutamine => Carbamoyl phosphate. 2 ATP + L-Glutamine + HCO3- + H2O <=> 2 ADP + Orthophosphate + L-Glutamate + Carbamoyl phosphate (R00575, EC 6.3.5.5). Catalysed by carbamoyl-phosphate synthase large subunit: carB; carbamoyl-phosphate synthase small subunit: carA.
- 2-Oxoglutaramate => 2-Oxoglutarate. 2-Oxoglutaramate + H2O <=> 2-Oxoglutarate + Ammonia (R00269, EC 3.5.1.3). Catalysed by omega-amidase: K8P02_04595.
- L-Glutamine => D-Glucosamine 6-phosphate. L-Glutamine + D-Fructose 6-phosphate <=> L-Glutamate + D-Glucosamine 6-phosphate (R00768, EC 2.6.1.16). Catalysed by glutamine---fructose-6-phosphate transaminase (isomerizing): glmS (K8P02_05515).
- L-Glutamine => 5-Phosphoribosylamine. 5-Phosphoribosylamine + Diphosphate + L-Glutamate <=> L-Glutamine + 5-Phospho-alpha-D-ribose 1-diphosphate + H2O (R01072, EC 2.4.2.14). Catalysed by amidophosphoribosyltransferase: K8P02_03195, K8P02_05520.
- Pyruvate => L-Alanine. L-Alanine + NAD+ + H2O <=> Pyruvate + Ammonia + NADH + H+ (R00396, EC 1.4.1.1). Catalysed by alanine dehydrogenase: ald (K8P02_11420).
- 2-Oxosuccinamate => Oxaloacetate. 2-Oxosuccinamate + H2O <=> Oxaloacetate + Ammonia (R00348, EC 3.5.1.3). Catalysed by omega-amidase: K8P02_04595.
- L-Aspartate <=> Oxaloacetate. L-Aspartate + 2-Oxoglutarate <=> Oxaloacetate + L-Glutamate (R00355, EC 2.6.1.1). Catalysed by aspartate aminotransferase: K8P02_10950, K8P02_21475.
- L-Aspartate => Oxaloacetate. L-Aspartate + H2O + Oxygen <=> Oxaloacetate + Ammonia + Hydrogen peroxide (R00357, EC 1.4.3.16). Catalysed by L-aspartate oxidase: nadB (K8P02_18225).
- L-Aspartate => L-Alanine. L-Aspartate <=> L-Alanine + CO2 (R00397, EC 4.1.1.12). Catalysed by aspartate 4-decarboxylase: aspD (K8P02_11205).
- L-Aspartate => L-Asparagine. ATP + L-Aspartate + Ammonia <=> AMP + Diphosphate + L-Asparagine (R00483, EC 6.3.1.1). Catalysed by aspartate--ammonia ligase: asnA (K8P02_13585).
- L-Asparagine => L-Aspartate. L-Asparagine + H2O <=> L-Aspartate + Ammonia (R00485, EC 3.5.1.1). Catalysed by L-asparaginase: K8P02_05405, ansB (K8P02_16220), K8P02_21555.
- L-Aspartate => Fumarate. L-Aspartate <=> Fumarate + Ammonia (R00490, EC 4.3.1.1). Catalysed by aspartate ammonia-lyase: K8P02_16210.
- L-Aspartate <=> L-Asparagine. ATP + L-Aspartate + L-Glutamine + H2O <=> AMP + Diphosphate + L-Asparagine + L-Glutamate (R00578, EC 6.3.5.4). Catalysed by asparagine synthase (glutamine-hydrolysing): asnB (K8P02_02655), asnB (K8P02_05500).
- L-Aspartate => N6-(1,2-Dicarboxyethyl)-AMP. GTP + IMP + L-Aspartate <=> GDP + Orthophosphate + N6-(1,2-Dicarboxyethyl)-AMP (R01135, EC 6.3.4.4). Catalysed by adenylosuccinate synthase: K8P02_12935.
- N6-(1,2-Dicarboxyethyl)-AMP => Fumarate. N6-(1,2-Dicarboxyethyl)-AMP <=> Fumarate + AMP (R01083, EC 4.3.2.2). Catalysed by adenylosuccinate lyase: purB (K8P02_14770).
- L-Aspartate => N-Carbamoyl-L-aspartate. Carbamoyl phosphate + L-Aspartate <=> Orthophosphate + N-Carbamoyl-L-aspartate (R01397, EC 2.1.3.2). Catalysed by aspartate carbamoyltransferase catalytic subunit: pyrB (K8P02_08190); aspartate carbamoyltransferase regulatory subunit: pyrI (K8P02_08195).
- L-Aspartate => N-(L-Arginino)succinate. ATP + L-Citrulline + L-Aspartate <=> AMP + Diphosphate + N-(L-Arginino)succinate (R01954, EC 6.3.4.5). Catalysed by argininosuccinate synthase: K8P02_20835.
- N-(L-Arginino)succinate => Fumarate. N-(L-Arginino)succinate <=> Fumarate + L-Arginine (R01086, EC 4.3.2.1). Catalysed by argininosuccinate lyase: argH (K8P02_20745).

Other genes on the map:
- K8P02_01725: bifunctional dihydroorotate dehydrogenase
